Biosynthesis of unsaturated fatty acids - Corynebacterium comes
KEGG pathway ccoe01040
Organism: Corynebacterium comes (Prokaryotes > Bacteria > Actinomycetota > Corynebacterium)
The steps and any description are KEGG's general ones. This genome's genes are matched to them by orthology.
Class: Metabolism > Lipid metabolism

[Reactions]
- Palmitoyl-CoA => Hexadecanoic acid. Palmitoyl-CoA + H2O <=> CoA + Hexadecanoic acid (R01274, EC 3.1.2.20). Catalysed by acyl-CoA thioesterase II: tesB (CETAM_07435).
- Links Stearoyl-CoA and Oleoyl-CoA. Stearoyl-CoA + NADPH + H+ + Oxygen <=> Oleoyl-CoA + NADP+ + 2 H2O (R12048, EC 1.14.19.-). Catalysed by NADPH-dependent stearoyl-CoA 9-desaturase: desA1 (CETAM_03250); stearoyl-CoA 9-desaturase NADPH oxidoreductase: CETAM_03245.
